Protein biosynthesis > translation elongation > eEF5 poly-P/G elongation factor activity > regulatory eEF5 hypusination > deoxyhypusine synthase
Triticum dicoccoides, MapMan bin assignment (PLAZA 5.0)

Identifier: 17.5.3.2.1
Parent bin: Protein biosynthesis > translation elongation > eEF5 poly-P/G elongation factor activity > regulatory eEF5 hypusination

Genes assigned to this bin (3):
- TRIDC5AG055570
- TRIDC5BG059540
- TRIDC5BG059570
